Peptidyl-diphthamide biosynthesis in Cuscuta campestris

Class: Protein modification. Proteins placed by automatic annotation (unreviewed entries).

Member: 2-(3-amino-3-carboxypropyl)histidine synthase (EC 2.5.1.108). Genes: CCAM_LOCUS8220 (A0A484KR73), CCAM_LOCUS43914 (A0A484NP53)
  L-histidyl-[translation elongation factor 2] + S-adenosyl-L-methionine = 2-[(3S)-amino-3-carboxypropyl]-L-histidyl-[translation elongation factor 2] + S-methyl-5'-thioadenosine + H(+) [RHEA:36783]
Member: diphthine methyl ester synthase (EC 2.1.1.314). Genes: CCAM_LOCUS13741 (A0A484L6J2), CCAM_LOCUS40286 (A0A484NBQ3)
  2-[(3S)-amino-3-carboxypropyl]-L-histidyl-[translation elongation factor 2] + 4 S-adenosyl-L-methionine = diphthine methyl ester-[translation elongation factor 2] + 4 S-adenosyl-L-homocysteine + 3 H(+) [RHEA:42652]
Other members. Genes: CCAM_LOCUS39552 (A0A484NB80)
